A KEGG organism pathway
Organism: Magnetospirillum sp. XM-1 (Prokaryotes > Bacteria > Alphaproteobacteria > Magnetospirillum)
Projected from a reference pathway through KEGG orthologs, so not all of it need apply to this organism.

## Reactions
* Squalene <=> Diploptene (R07322, EC 5.4.99.17). Catalysed by squalene-hopene/tetraprenyl-beta-curcumene cyclase: shc (XM1_1990).
* Squalene => Diplopterol. Squalene + H2O <=> Diplopterol (R07323, EC 4.2.1.129). Catalysed by squalene-hopene/tetraprenyl-beta-curcumene cyclase: shc.

This pathway is Sesquiterpenoid and triterpenoid biosynthesis - Magnetospirillum sp. XM-1.
KEGG pathway magx00909
Class: Metabolism > Metabolism of terpenoids and polyketides

Sesquiterpenoids (C15 terpenoids) are a group of terpenoids consisting of three isoprene units. They are derive from farnesyl diphosphate (FPP) and can be cyclized to produce various skeletal structures. Sesquiterpenoid biosynthesis begins with the loss of diphosphate from FPP under the action of sesquiterpene synthesis enzymes, generating an allylic cation that is highly susceptible to intramolecular attacks. Cyclization of the farnesyl cation may take place onto either of the remaining double bonds with the result that 6-, 10-, or 11-membered rings may be formed. Many sesquiterpenoids have been isolated from plants, fungi, marine organisms, and Streptomyces species. This map shows a few examples of acyclic and cyclic sesquiterpenoids.
